MapMan bin: Cell cycle organisation > DNA replication > endoreduplication
Species: Spirodela polyrhiza
Database: MapMan bin assignment (PLAZA 5.0)
Identifier: 13.2.6
Parent bin: Cell cycle organisation > DNA replication
Child terms with annotated genes: Cell cycle organisation > DNA replication > endoreduplication > somatic DNA topoisomerase VI complex (2)

Cell cycle organisation > DNA replication > endoreduplication > somatic DNA topoisomerase VI complex (2):
Spipo5G0015900 Spipo29G0019900
